Pathway: Quorum sensing - Pseudomonas plecoglossicida
KEGG pathway ppj02024
Organism: Pseudomonas plecoglossicida (Prokaryotes > Bacteria > other Gammaproteobacteria > Pseudomonas)
Genes are placed on KEGG's reference pathway by orthology. The organism may not use every step.
Class: Cellular Processes > Cellular community - prokaryotes

Interactions and regulation (reference wiring, genes placed by orthology)
  Key: -> activation, -| inhibition, => induced expression, =| repressed expression, --- binding, -+- dissociation, ..> indirect effect, -/- lost interaction, ... state change.
  RK21_02716 [qseC]/RK21_00880 [qseC] -> RK21_02717 [qseB]/RK21_00879 [qseB]; RK21_00943 [kdpE] (phosphorylation)
  RK21_04593 [crp] => RK21_05207 [zur]

Genes
  RK21_05637: RNA-binding protein Hfq [K03666]
  RK21_04599: anthranilate synthase component I [K01657; EC 4.1.3.27]
  RK21_04597: anthranilate synthase component II [K01658; EC 4.1.3.27]
  RK21_02136: phospho-2-dehydro-3-deoxyheptonate aldolase [K01626; EC 2.5.1.54]
  RK21_03527: phospho-2-dehydro-3-deoxyheptonate aldolase [K01626; EC 2.5.1.54]
  RK21_03127: phospho-2-dehydro-3-deoxyheptonate aldolase [K01626; EC 2.5.1.54]
  RK21_02716: integral membrane sensor signal transduction histidine kinase [K07645; EC 2.7.13.3]
  RK21_00880: integral membrane sensor signal transduction histidine kinase [K07645; EC 2.7.13.3]
  RK21_02717: transcriptional regulator [K07666]
  RK21_00879: two component transcriptional regulator [K07666]
  RK21_00943: two component transcriptional regulator [K07667]
  RK21_05874: antibiotic biosynthesis monooxygenase [K11530; EC 5.3.1.32]
  RK21_02214: conjugal transfer protein TrbB [K20527; EC 7.4.2.8]
  RK21_02992: conjugal transfer protein TrbB [K20527; EC 7.4.2.8]
  RK21_02993: conjugal transfer protein TrbC [K20528]
  RK21_02212: conjugal transfer TrbC transmembrane protein [K20528]
  RK21_02994: conjugal transfer protein TrbD [K20529]
  RK21_02213: conjugal transfer protein TrbD [K20529]
  RK21_02995: Conjugative transfer protein TrbE [K20530; EC 7.4.2.8]
  RK21_02211: conjugal transfer protein TrbE [K20530; EC 7.4.2.8]
  RK21_02210: conjugal transfer protein TrbJ [K20266]
  RK21_02996: conjugal transfer protein TrbJ [K20266]
  RK21_02208: conjugal transfer protein TrbL [K07344]
  RK21_02998: Conjugative transfer protein TrbL [K07344]
  RK21_02999: conjugal transfer protein TrbF [K20531]
  RK21_02206: conjugal transfer protein TrbF [K20531]
  RK21_03000: P-type conjugative transfer protein TrbG [K20532]
  RK21_02207: conjugative transfer protein TrbG [K20532]
  RK21_02205: conjugative transfer protein TrbI [K20533]
  RK21_03001: Conjugative transfer protein TrbI [K20533]
  RK21_04604: spermidine/putrescine ABC transporter substrate-binding protein [K02055]
  RK21_02370: extracellular solute-binding protein [K02055]
  RK21_01361: extracellular solute-binding protein [K02055]
  RK21_03870: extracellular solute-binding protein [K02055]
  RK21_02684: extracellular solute-binding protein [K02055]
  RK21_03678: ABC transporter substrate-binding protein [K02055]
  RK21_04602: binding-protein-dependent transport system inner membrane protein [K02053]
  RK21_01359: binding-protein-dependent transport system inner membrane protein [K02053]
  RK21_03873: binding-protein-dependent transport system inner membrane protein [K02053]
  RK21_02680: binding-protein-dependent transport system inner membrane protein [K02053]
  RK21_03681: binding-protein-dependent transport system inner membrane protein [K02053]
  RK21_04603: binding-protein-dependent transport system inner membrane protein [K02054]
  RK21_01360: binding-protein-dependent transport system inner membrane protein [K02054]
  RK21_03872: binding-protein-dependent transport system inner membrane protein [K02054]
  RK21_02679: binding-protein-dependent transport system inner membrane protein [K02054]
  RK21_03680: binding-protein-dependent transport system inner membrane protein [K02054]
  RK21_04605: spermidine/putrescine ABC transporter ATPase [K02052]
  RK21_01358: Polyamine ABC transporter ATP-binding protein [K02052]
  RK21_03871: spermidine/putrescine ABC transporter ATPase [K02052]
  RK21_02678: ABC transporter ATP-binding protein [K02052]
  RK21_03682: ABC transporter ATP-binding protein [K02052]
  RK21_05665: extracellular ligand-binding receptor [K01999]
  RK21_00404: extracellular ligand-binding receptor [K01999]
  RK21_05666: inner-membrane translocator [K01997]
  RK21_00403: inner-membrane translocator [K01997]
  RK21_05667: inner-membrane translocator [K01998]
  RK21_00402: leucine/isoleucine/valine transporter, permease [K01998]
  RK21_02885: ABC transporter permease [K01998]
  RK21_05668: branched chain amino acid ABC transporter ATP-binding protein [K01995]
  RK21_00401: leucine/isoleucine/valine transporter, ATP-binding subunit [K01995]
  RK21_02884: branched-chain amino acid ABC transporter substrate-binding protein [K01995]
  RK21_05669: Branched chain amino acid ABC transporter ATP-binding protein [K01996]
  RK21_00400: branched chain amino acid ABC transporter ATP-binding protein [K01996]
  RK21_02883: ABC transporter [K01996]
  RK21_04259: beta-lactamase [K13075; EC 3.1.1.81]
  RK21_00597: acyl coenzyme A synthetase 2 [K01897; EC 6.2.1.3]
  RK21_00598: acyl coenzyme A synthetase 1 [K01897; EC 6.2.1.3]
  RK21_04593: cAMP-regulatory protein [K10914]
  RK21_05207: ferric uptake regulator family protein [K09823]
  RK21_04491: GTP cyclohydrolase [K01497; EC 3.5.4.25]
  RK21_04499: diaminohydroxyphosphoribosylaminopyrimidine deaminase [K11752; EC 3.5.4.26, 1.1.1.193]
  RK21_01538: membrane protein [K09936]
  RK21_00258: multidrug transporter [K18139]
  RK21_04270: toluene efflux pump outer membrane protein TtgI [K18139]
  RK21_02235: multidrug transporter [K18139]
  RK21_00888: RND efflux system outer membrane lipoprotein [K18139]
  RK21_02013: opine ABC transporter substrate-binding protein [K02035]
  RK21_02016: opine ABC transporter substrate-binding protein [K02033]
  RK21_02018: opine ABC transporter ATP-binding protein [K02031]
  RK21_05101: putative inner membrane protein translocase component YidC [K03217]
  RK21_04575: preprotein translocase subunit SecE [K03073]
  RK21_04542: preprotein translocase subunit SecY [K03076]
  RK21_04102: preprotein translocase subunit YajC [K03210]
  RK21_00175: preprotein translocase subunit SecA [K03070; EC 7.4.2.8]
  RK21_05405: signal recognition particle-docking protein FtsY [K03110]
  RK21_05464: preprotein translocase subunit SecB [K03071]
  RK21_03894: signal recognition particle protein [K03106; EC 3.6.5.4]
